# Protein biosynthesis > mRNA quality control > NGD No-Go Decay > Ribosome-associated Quality Control (RQC) complex > component RQC1

Organism: Allium sativum
Source: MapMan bin assignment (PLAZA 5.0)

Genes assigned to this bin (3):
- Asa1G02119
- Asa5G01208
- Asa7G06493

Identifier: 17.3.3.2.2
Parent bin: Protein biosynthesis > mRNA quality control > NGD No-Go Decay > Ribosome-associated Quality Control (RQC) complex
